Protein translocation > chloroplast > thylakoid membrane SRP insertion system > membrane insertase (ALB3/ALB4)
Zea mays, MapMan bin assignment (MapMan store resource 537)

Identifier: 23.1.7.5
Parent bin: Protein translocation > chloroplast > thylakoid membrane SRP insertion system

Genes assigned to this bin (4):
LOC100284226, LOC100285911, LOC100216602, LOC103625721
